MapMan bin: Nucleotide metabolism > purines > salvage pathway
Species: Zoysia japonica ssp. nagirizaki
Database: MapMan bin assignment (PLAZA 5.0)
Identifier: 6.1.3
Parent bin: Nucleotide metabolism > purines
Child terms with annotated genes: Nucleotide metabolism > purines > salvage pathway > adenine phosphoribosyltransferase (6); Nucleotide metabolism > purines > salvage pathway > hypoxanthine/guanine phosphoribosyltransferase (1); Nucleotide metabolism > purines > salvage pathway > adenosine kinase (3)

Nucleotide metabolism > purines > salvage pathway > adenine phosphoribosyltransferase (6):
- Zjn_sc00017.1.g00580.1.sm.mkhc
- Zjn_sc00017.1.g00600.1.sm.mk
- Zjn_sc00004.1.g03840.1.am.mk
- Zjn_sc00056.1.g01700.1.sm.mkhc
- Zjn_sc00038.1.g03360.1.am.mkhc
- Zjn_sc00004.1.g03850.1.sm.mkhc

Nucleotide metabolism > purines > salvage pathway > hypoxanthine/guanine phosphoribosyltransferase (1):
- Zjn_sc00016.1.g03110.1.sm.mk

Nucleotide metabolism > purines > salvage pathway > adenosine kinase (3):
Zjn_sc00007.1.g11940.1.am.mkhc, Zjn_sc00004.1.g04540.1.am.mkhc, Zjn_sc00017.1.g00080.1.sm.mkhc
